A KEGG organism pathway
Organism: Leclercia pneumoniae (Prokaryotes > Bacteria > Enterobacteria > Leclercia)
Derived from the reference map by orthology, which does not show that the pathway is active here.

[Reaction sequence 1]
1) Nitrate <=> Nitrite. Nitrite + Acceptor + H2O <=> Nitrate + Reduced acceptor (R00798, EC 1.7.99.-). Catalysed by nitrate reductase / nitrite oxidoreductase, alpha subunit: KQ929_08570, KQ929_10175; nitrate reductase / nitrite oxidoreductase, beta subunit: narH (KQ929_08575), narH (KQ929_10180); assimilatory nitrate reductase catalytic subunit: KQ929_08545; nitrate reductase gamma subunit: narI (KQ929_08585), narI (KQ929_10190).
2) Nitrite => Ammonia. Ammonia + 3 NAD+ + 2 H2O <=> Nitrite + 3 NADH + 3 H+ (R00787, EC 1.7.1.15, 1.7.1.4). Catalysed by nitrite reductase [NAD(P)H]: nirB (KQ929_08540); nitrite reductase (NADH) large subunit: nirB (KQ929_01255); nitrite reductase (NADH) small subunit: nirD (KQ929_01250). Alternatively: Ammonia + 3 NADP+ + 2 H2O <=> Nitrite + 3 NADPH + 3 H+ (R00789, EC 1.7.1.4). Catalysed by nitrite reductase [NAD(P)H]: nirB.

[Further reactions]
Nitrate => Nitrite. Nitrate + Hydroquinone <=> Nitrite + Quinone + H2O (R09497, EC 1.7.5.1). Catalysed by nitrate reductase / nitrite oxidoreductase, alpha subunit: KQ929_08570, KQ929_10175; nitrate reductase / nitrite oxidoreductase, beta subunit: narH; nitrate reductase gamma subunit: narI.
Carbamoyl phosphate => Carbamate. ATP + Carbamate <=> ADP + Carbamoyl phosphate (R01395, EC 2.7.2.2). Catalysed by carbamate kinase: KQ929_04495.
Ammonia => L-Glutamine. ATP + L-Glutamate + Ammonia <=> ADP + Orthophosphate + L-Glutamine (R00253, EC 6.3.1.2). Catalysed by glutamine synthetase: glnA (KQ929_20860).
L-Glutamate <=> Ammonia. L-Glutamate + NADP+ + H2O <=> 2-Oxoglutarate + Ammonia + NADPH + H+ (R00248, EC 1.4.1.13, 1.4.1.4). Catalysed by glutamate dehydrogenase (NADP+): gdhA (KQ929_11810); glutamate synthase (NADPH) large chain: gltB (KQ929_01970); glutamate synthase (NADPH) small chain: gltD (KQ929_01965).
L-Glutamine => L-Glutamate. 2 L-Glutamate + NADP+ <=> L-Glutamine + 2-Oxoglutarate + NADPH + H+ (R00114, EC 1.4.1.13). Catalysed by glutamate synthase (NADPH) large chain: gltB; glutamate synthase (NADPH) small chain: gltD.
CO2 => HCO3-. HCO3- + H+ <=> CO2 + H2O (R10092, EC 4.2.1.1). Catalysed by carbonic anhydrase: KQ929_11390, can (KQ929_17000).
Hydroxylamine => Ammonia. Ammonia + NAD+ + H2O <=> Hydroxylamine + NADH + H+ (R00143, EC 1.7.99.1). Catalysed by hydroxylamine reductase: hcp (KQ929_13680).

[Other genes on the map]
KQ929_08525: ABC transporter substrate-binding protein [K15576]
ntrB (KQ929_08530): nitrate ABC transporter permease [K15577]
KQ929_08535: ABC transporter ATP-binding protein [K15578; EC 7.3.2.4]
KQ929_08565: NarK family nitrate/nitrite MFS transporter [K02575]
KQ929_10170: NarK family nitrate/nitrite MFS transporter [K02575]

[Compounds on the reference map, across all species]
Oxygen; CO2; Ammonia; L-Glutamate; Formate; L-Glutamine; Nitrite; Carbamoyl phosphate; Hydroxylamine; Nitrate; HCO3-; Formamide; Nitric oxide; Nitrogen; Nitrile; Nitrous oxide; Cyanate; Carbamate; Hydrazine; Nitroalkane

This pathway is Nitrogen metabolism - Leclercia pneumoniae.
KEGG pathway lpnu00910
Class: Metabolism > Energy metabolism

The biological process of the nitrogen cycle is a complex interplay among different microorganisms catalyzing different reactions, where nitrogen is found in various oxidation states ranging from +5 in nitrate to -3 in ammonia. The core nitrogen cycle involves four reduction pathways and two oxidation pathways. Nitrogen fixation is the process of reducing atmospheric molecular nitrogen to ammonia, a biologically useful reduced form incorporated into amino acids and other vital compounds. The ability of fixing atmospheric nitrogen by the nitrogenase enzyme complex is present in restricted prokaryotes (diazotrophs). The other reduction pathways are assimilatory nitrate reduction and dissimilatory nitrate reduction both for conversion to ammonia, and denitrification. Denitrification is a respiration in which nitrate or nitrite is reduced as a terminal electron acceptor under low oxygen or anoxic conditions, producing gaseous nitrogen compounds (N2, NO and N2O) to the atmosphere. The two oxidation pathways are nitrification and anaerobic ammonium oxidation (anammox). Nitrification is the oxidation of ammonia (NH3) with oxygen into nitrite followed by the oxidation of nitrite into nitrate. The first step is performed by ammonia-oxidizing microorganisms (e.g., Nitrosomonas and Nitrosococcus) and the second step by nitrite-oxidizing microorganisms (e.g., Nitrobacter). Anammox is a biochemical process of oxidizing ammonium (NH4+) into dinitrogen gas (N2) using nitrite as an electron acceptor. It occurs in the anammoxosome, a membrane bound compartment inside the cytoplasm, of anammox bacteria (e.g., Planctomycetes).

[Modules complete in this genome]
Assimilatory nitrate reduction, nitrate => ammonia (M00531)
Dissimilatory nitrate reduction, nitrate => ammonia (M00530)

[Related pathways]
Arginine biosynthesis; Alanine, aspartate and glutamate metabolism; Cyanoamino acid metabolism; Glyoxylate and dicarboxylate metabolism; Methane metabolism; Other carbon fixation pathways
